Organism: Mus musculus

Inferred computationally, by protein orthology, from the curated human pathway; names of forms and residue numbers follow that pathway's proteins.

Steps, following the curated links (steps without a link are placed after those that make their inputs):

1. 2 acetyl-CoA => acetoacetyl-CoA + CoA
Equation: 2 Ac-CoA -> H2O + CoA-SH + ACA-CoA
Location: cytosol
Catalysed by: ACAT2 tetramer, acetyl-CoA C-acetyltransferase activity (EC 2.3.1.9)
Where:
  Ac-CoA = acetyl-CoA(4-)
  CoA-SH = coenzyme A(4-)
  ACA-CoA = acetoacetyl-CoA(4-)
  ACAT2 tetramer = complex of 4 ACAT2
PMID: 7911016, 9380443
Follows, from another pathway: ACLY tetramer transforms CIT to Ac-CoA
Leads to: step 2

2. HMGCS1 condenses Ac-CoA and ACA-CoA to form bHMG-CoA
Equation: H2O + Ac-CoA + ACA-CoA -> HMG-CoA + H+ + CoA-SH
Location: cytosol
Catalysed by: HMGCS1, hydroxymethylglutaryl-CoA synthase activity (EC 2.3.3.10)
Where:
  HMG-CoA = (3S)-3-hydroxy-3-methylglutaryl-CoA(5-)
PMID: 7913309
Leads to: step 3

3. HMGCR dimer reduces bHMG-CoA to MVA
Equation: HMG-CoA + 2 NADPH + 2 H+ -> MVA + CoA-SH + 2 NADP+
Location: cytosol
Catalysed by: HMGCR dimer [endoplasmic reticulum membrane], hydroxymethylglutaryl-CoA reductase (NADPH) activity (EC 1.1.1.34)
Where:
  MVA = (R)-mevalonate
  HMGCR dimer = complex of 2 HMGCR-1
PMID: 1967820, 10698924
Leads to: step 4

4. Mevalonate is phosphorylated to mevalonate-5-phosphate
Equation: ATP + MVA -> H+ + MVA5P + ADP
Location: cytosol
Catalysed by: MVK dimer, mevalonate kinase activity (EC 2.7.1.36)
Where:
  MVA5P = (R)-5-phosphonatomevalonate(3-)
  MVK dimer = complex of 2 MVK
PMID: 14730012, 1377680, 11111075
Leads to: step 5

5. Mevalonate-5-phosphate is further phosphorylated
Equation: MVA5P + ATP -> ADP + MVA5PP
Location: cytosol
Catalysed by: PMVK, phosphomevalonate kinase activity (EC 2.7.4.2)
Where:
  MVA5PP = (R)-5-diphosphonatomevalonate(4-)
PMID: 16519518, 14729858
Leads to: step 6

6. MVD decarboxylates MVA5PP to IPPP
Equation: ATP + MVA5PP -> IPPP + ADP + Pi
Location: cytosol
Catalysed by: MVD dimer, diphosphomevalonate decarboxylase activity (EC 4.1.1.33)
Where:
  IPPP = isopentenyl diphosphate(3-)
  MVD dimer = complex of 2 MVD
PMID: 8626466
Leads to: step 7, step 11, step 9, step 8, step 10
Leads on, in another pathway, to: DHDDS:NUS1 elongates E,E-FPP with (n)IPPP to form pPPP

7. isopentenyl diphosphate => dimethylallyl diphosphate
Equation: IPPP -> DMAPP
Location: cytosol
Catalysed by: IDI1 or 2, isopentenyl-diphosphate delta-isomerase activity (EC 5.3.3.2)
Where:
  DMAPP = prenyl diphosphate(3-)
  IDI1 or 2 = complex of Isopentenyl-diphosphate delta-isomerase, Mg2+
  Isopentenyl-diphosphate delta-isomerase = any of IDI1, IDI2
PMID: 8806705
Leads to: step 9, step 8

8. GGPS1 hexamer transfers IPPP to DMAPP
Equation: IPPP + DMAPP -> GPP + PPi
Location: cytosol
Catalysed by: holo-GGPS1 hexamer, dimethylallyltranstransferase activity (EC 2.5.1.1)
Where:
  GPP = geranyl diphosphate(3-)
  holo-GGPS1 hexamer = complex of 6 GGPS1:3Mg2+
  GGPS1:3Mg2+ = complex of 3 Mg2+, GGPS1
PMID: 10026212, 33246356, 9741684, 16684881
Leads to: step 11, step 10

9. FDPS dimer transfers IPPP to DMAPP
Equation: IPPP + DMAPP -> GPP + PPi
Location: cytosol
Catalysed by: holo-FDPS dimer, dimethylallyltranstransferase activity (EC 2.5.1.1)
Where:
  holo-FDPS dimer = complex of 2 FDPS:3Mg2+
  FDPS:3Mg2+ = complex of 3 Mg2+, FDPS
PMID: 10026212, 33246356, 9741684, 16684881
Leads to: step 11, step 10

10. FDPS dimer transfers IPPP to GPP
Equation: IPPP + GPP -> PPi + FAPP
Location: cytosol
Catalysed by: holo-FDPS dimer, (2E,6E)-farnesyl diphosphate synthase activity (EC 2.5.1.10)
Where:
  FAPP = 2-trans,6-trans-farnesyl diphosphate(3-)
PMID: 10026212, 9741684, 16684881
Leads to: step 12

11. GGPS1 hexamer transfers IPPP to GPP
Equation: IPPP + GPP -> PPi + FAPP
Location: cytosol
Catalysed by: holo-GGPS1 hexamer, (2E,6E)-farnesyl diphosphate synthase activity (EC 2.5.1.10)
PMID: 10026212, 9741684, 16684881
Leads to: step 12

12. Two FAPP molecules dimerize to form presqualene diphosphate
Equation: 2 FAPP -> PSDP + PPi
Location: cytosol
Catalysed by: FDFT:Mg2+ [endoplasmic reticulum membrane], squalene synthase [NAD(P)H] activity (EC 2.5.1.21)
Where:
  PSDP = presqualene diphosphate(3-)
  FDFT:Mg2+ = complex of Mg2+, FDFT1
PMID: 10896663
Leads to: step 16, step 13

13. Reduction of presqualene diphosphate to form squalene
Equation: H+ + NADPH + PSDP -> PPi + SQNE + NADP+
Location: cytosol
Catalysed by: FDFT:Mg2+ [endoplasmic reticulum membrane], squalene synthase [NAD(P)H] activity (EC 2.5.1.21)
Where:
  SQNE = squalene
PMID: 10896663
Leads to: step 14

14. Squalene is oxidized to its epoxide
Equation: NADPH + H+ + O2 + SQNE -> H2O + SQOX + NADP+
Location: cytosol
Catalysed by: SQLE:FAD [endoplasmic reticulum membrane], squalene monooxygenase activity (EC 1.14.14.17)
Where:
  SQOX = (S)-2,3-epoxysqualene
  SQLE:FAD = complex of FAD(3-), SQLE
PMID: 10666321
Leads to: step 15

15. (S)-2,3-epoxysqualene => lanosterol
Equation: SQOX [cytosol] -> LAN [endoplasmic reticulum membrane]
Catalysed by: LSS [endoplasmic reticulum membrane], lanosterol synthase activity (EC 5.4.99.7)
Where:
  LAN = lanosterol
PMID: 14766201, 5918048, 8593458
Leads on, in another pathway, to: DHCR24 reduces LAN to 24,25-dhLAN; CYP51A1 demethylates LAN

16. presqualene diphosphate + H2O => presqualene phosphate + phosphate + H(+)
Equation: PSDP + H2O -> H+ + PSMP + Pi
Location: cytosol
Catalysed by: PLPP6 [plasma membrane], hydrolase activity (EC 3)
Where:
  PSMP = presqualene monophosphate(2-)
PMID: 16464866

17. holo-FDPS dimer binds NBPs
Equation: holo-FDPS dimer + NBPs -> holo-FDPS dimer:NBPs
Location: cytosol
Where:
  NBPs = any of alendronate, ibandronic acid, pamidronic acid, risedronate, zoledronic acid, minodronic acid
  alendronate = alendronate [Guide to Pharmacology:3141]
  ibandronic acid = ibandronic acid [Guide to Pharmacology:3059]
  pamidronic acid = pamidronic acid [Guide to Pharmacology:7259]
  risedronate = risedronate [Guide to Pharmacology:3176]
  zoledronic acid = zoledronic acid [Guide to Pharmacology:3177]
  minodronic acid = minodronic acid [Guide to Pharmacology:3164]
  holo-FDPS dimer:NBPs = complex of holo-FDPS dimer, NBPs
PMID: 20394422, 10620343, 11160603, 18327899, 30650219, 21420384, 18937434

18. HMGCR dimer binds statins
Equation: statins [cytosol] + HMGCR dimer [endoplasmic reticulum membrane] -> HMGCR dimer:statins [endoplasmic reticulum membrane]
Where:
  statins = any of pravastatin, fluvastatin, lovastatin, ATV, simvastatin, cerivastatin, rosuvastatin, pitavastatin, meglutol
  pravastatin = pravastatin [Guide to Pharmacology:2953]
  fluvastatin = fluvastatin [Guide to Pharmacology:2951]
  lovastatin = lovastatin [Guide to Pharmacology:2739]
  ATV = atorvastatin [Guide to Pharmacology:2949]
  simvastatin = simvastatin [Guide to Pharmacology:2955]
  cerivastatin = cerivastatin [Guide to Pharmacology:2950]
  rosuvastatin = rosuvastatin [Guide to Pharmacology:2954]
  pitavastatin = pitavastatin [Guide to Pharmacology:3035]
  meglutol = meglutol [Guide to Pharmacology:2960]
  HMGCR dimer:statins = complex of statins, HMGCR dimer
PMID: 16128575, 32859023, 11349148, 12486413
Follows, from another pathway: SLCO1B1,1B3,2B1-3 transport ATV from extracelluar region to cytosol

Participating genes (14): Acat2, Fdft1, Fdps, Ggps1, Hmgcr, Hmgcs1, Idi1, Idi2, Lss, Mvd, Mvk, Plpp6, Pmvk, Sqle

These steps make up the pathway: Lanosterol biosynthesis
Reactome R-MMU-9969896; GO: cholesterol biosynthetic process (GO:0006695)

Parent pathway: Cholesterol biosynthesis

PMID: 26114596, 24211592, 11792727